MIRBASE_MIR8659
Gossypium raimondii, PlantGSEA

Predicted targets of miR8659

Genes (15):
- Gorai.007G034500
- Gorai.003G151000
- Gorai.009G072900
- Gorai.006G225300
- Gorai.008G246500
- Gorai.007G281100
- Gorai.005G080400
- Gorai.N022200
- Gorai.001G141700
- Gorai.004G225900
- Gorai.011G166500
- Gorai.001G067100
- Gorai.007G194000
- Gorai.007G304900
- Gorai.008G276500
